Lelliottia_amnigena_S4_bc4_testmultiplegenomes (TheMEMOLab/SalmonMicrobialGenomeAtlas_SMGA): Fructose and mannose metabolism
Organism: Lelliottia amnigena
13 reactions and 11 genes.
The model file names no subsystems; reactions are grouped by the subsystem or pathway that their identifiers have in BiGG, VMH, KEGG or MetaCyc, so a group may be only a fragment of its pathway.

reaction | equation | compartment | EC | gene rule | PMID
D mannose 6 phosphate 1 6 phosphomutase | D-Mannose 6-phosphate ⇌ D-Mannose 1-phosphate | cytosol | 5.4.2.8 | Lelliottia_amnigena_S4_bc4__testmultiplegenomes.RAST.CDS.741 | -
GDP mannose mannophosphohydrolase | H2O + GDP-D-mannose ⇌ 2 H+ + GMP + D-Mannose 1-phosphate | cytosol | 3.6.1.-, 3.6.1.21 | Lelliottia_amnigena_S4_bc4__testmultiplegenomes.RAST.CDS.1049 | -
GDP D mannose 1 phosphate guanylyltransferase | GDP + D-Mannose 1-phosphate → Phosphate + GDP-D-mannose | cytosol | 2.7.7.22 | Lelliottia_amnigena_S4_bc4__testmultiplegenomes.RAST.CDS.742 | -
GDP mannose 4 6 hydro lyase GDP 4 dehydro 6 deoxy D mannose forming | GDP-D-mannose → H2O + GDP-4-dehydro-6-deoxy-D-mannose | cytosol | 4.2.1.47 | Lelliottia_amnigena_S4_bc4__testmultiplegenomes.RAST.CDS.746 | -
GDP L fucose NADP plus 4 oxidoreductase 3 5 epimerizing | NADP+ + GDP-L-fucose ⇌ H+ + NADPH + GDP-4-dehydro-6-deoxy-D-mannose | cytosol | 1.1.1.271 | Lelliottia_amnigena_S4_bc4__testmultiplegenomes.RAST.CDS.745 | -
ATP D fructose 1 phosphate 6 phosphotransferase | ATP + D-Fructose 1-phosphate → H+ + ADP + D-Fructose 1,6-bisphosphate | cytosol | 2.7.1.56 | Lelliottia_amnigena_S4_bc4__testmultiplegenomes.RAST.CDS.864 | -
L Rhamnose ketol isomerase | L-Rhamnose ⇌ L-Rhamnulose | cytosol | 5.3.1.14 | Lelliottia_amnigena_S4_bc4__testmultiplegenomes.RAST.CDS.2292 | -
ATP L rhamnulose 1 phosphotransferase | ATP + L-Rhamnulose → H+ + ADP + L-Rhamnulose 1-phosphate | cytosol | 2.7.1.5 | Lelliottia_amnigena_S4_bc4__testmultiplegenomes.RAST.CDS.2291 | -
L Rhamnulose 1 phosphate lactaldehyde lyase | L-Rhamnulose 1-phosphate ⇌ Dihydroxyacetone phosphate + L-Lactaldehyde | cytosol | 4.1.2.19 | Lelliottia_amnigena_S4_bc4__testmultiplegenomes.RAST.CDS.2293 | -
D Fructose 1 phosphate D glyceraldehyde 3 phosphate lyase | D-Fructose 1-phosphate ⇌ Dihydroxyacetone phosphate + D-Glyceraldehyde | cytosol | 4.1.2.13 | Lelliottia_amnigena_S4_bc4__testmultiplegenomes.RAST.CDS.1504 | -
L Rhamnose ketol isomerase | beta-L-Rhamnose ⇌ L-Rhamnulose | cytosol | 5.3.1.14 | Lelliottia_amnigena_S4_bc4__testmultiplegenomes.RAST.CDS.2292 | -
L Rhamnose ketol isomerase | alpha-L-Rhamnose ⇌ L-Rhamnulose | cytosol | 5.3.1.14 | Lelliottia_amnigena_S4_bc4__testmultiplegenomes.RAST.CDS.2292 | -
Protein Npai phosphohistidine sugar Npai phosphotransferase | L Sorbose + nprsphis ⇌ srbL1p + phis | cytosol | 2.7.1.69 | Lelliottia_amnigena_S4_bc4__testmultiplegenomes.RAST.CDS.406 | -

Genes: Lelliottia_amnigena_S4_bc4__testmultiplegenomes.RAST.CDS.1049, Lelliottia_amnigena_S4_bc4__testmultiplegenomes.RAST.CDS.742, Lelliottia_amnigena_S4_bc4__testmultiplegenomes.RAST.CDS.746, Lelliottia_amnigena_S4_bc4__testmultiplegenomes.RAST.CDS.741, Lelliottia_amnigena_S4_bc4__testmultiplegenomes.RAST.CDS.864, Lelliottia_amnigena_S4_bc4__testmultiplegenomes.RAST.CDS.2293, Lelliottia_amnigena_S4_bc4__testmultiplegenomes.RAST.CDS.2292, Lelliottia_amnigena_S4_bc4__testmultiplegenomes.RAST.CDS.1504, Lelliottia_amnigena_S4_bc4__testmultiplegenomes.RAST.CDS.2291, Lelliottia_amnigena_S4_bc4__testmultiplegenomes.RAST.CDS.745, Lelliottia_amnigena_S4_bc4__testmultiplegenomes.RAST.CDS.406